Pathway: Valine, leucine and isoleucine biosynthesis - Vibrio lentus
KEGG pathway vle00290
Organism: Vibrio lentus (Prokaryotes > Bacteria > other Gammaproteobacteria > Vibrio)
Derived from the reference map by orthology, which does not show that the pathway is active here.
Class: Metabolism > Amino acid metabolism

Valine/isoleucine biosynthesis, pyruvate => valine / 2-oxobutanoate => isoleucine (module M00019, complete in this genome)
Step 1: Pyruvate => (S)-2-Acetolactate. (S)-2-Acetolactate + CO2 <=> 2 Pyruvate (R00226, EC 2.2.1.6). Catalysed by acetolactate synthase I/II/III large subunit: ilvG (ISX51_01555), ISX51_08995; acetolactate synthase I/III small subunit: ilvN (ISX51_09000); acetolactate synthase II small subunit: ilvM (ISX51_01550).
Step 2: (S)-2-Acetolactate <=> 3-Hydroxy-3-methyl-2-oxobutanoic acid (R05071, EC 1.1.1.86). Catalysed by ketol-acid reductoisomerase: ilvC (ISX51_01255).
Step 3: 3-Hydroxy-3-methyl-2-oxobutanoic acid <=> (R)-2,3-Dihydroxy-3-methylbutanoate. (R)-2,3-Dihydroxy-3-methylbutanoate + NADP+ <=> 3-Hydroxy-3-methyl-2-oxobutanoic acid + NADPH + H+ (R04440, EC 1.1.1.86). Catalysed by ketol-acid reductoisomerase: ilvC.
  Alternative to steps 2-3: (S)-2-Acetolactate => (R)-2,3-Dihydroxy-3-methylbutanoate. (R)-2,3-Dihydroxy-3-methylbutanoate + NADP+ <=> (S)-2-Acetolactate + NADPH + H+ (R04439, EC 1.1.1.86). Catalysed by ketol-acid reductoisomerase: ilvC.
Step 4: (R)-2,3-Dihydroxy-3-methylbutanoate => 3-Methyl-2-oxobutanoic acid. (R)-2,3-Dihydroxy-3-methylbutanoate <=> 3-Methyl-2-oxobutanoic acid + H2O (R04441, EC 4.2.1.9). Catalysed by dihydroxy-acid dehydratase: ilvD (ISX51_01540).
Step 5: 3-Methyl-2-oxobutanoic acid => L-Valine. L-Valine + 2-Oxoglutarate <=> 3-Methyl-2-oxobutanoic acid + L-Glutamate (R01214, EC 2.6.1.42). Catalysed by branched-chain amino acid aminotransferase: ISX51_01545.
Step 6: New starting compound: 2-Oxobutanoate => (S)-2-Aceto-2-hydroxybutanoate. Pyruvate + 2-Oxobutanoate <=> (S)-2-Aceto-2-hydroxybutanoate + CO2 (R08648, EC 2.2.1.6). Catalysed by acetolactate synthase I/II/III large subunit: ilvG, ISX51_08995; acetolactate synthase I/III small subunit: ilvN; acetolactate synthase II small subunit: ilvM.
Step 7: (S)-2-Aceto-2-hydroxybutanoate <=> (R)-3-Hydroxy-3-methyl-2-oxopentanoate (R05069, EC 1.1.1.86). Catalysed by ketol-acid reductoisomerase: ilvC.
Step 8: (R)-3-Hydroxy-3-methyl-2-oxopentanoate <=> (R)-2,3-Dihydroxy-3-methylpentanoate. (R)-2,3-Dihydroxy-3-methylpentanoate + NADP+ <=> (R)-3-Hydroxy-3-methyl-2-oxopentanoate + NADPH + H+ (R05068, EC 1.1.1.86). Catalysed by ketol-acid reductoisomerase: ilvC.
Step 9: (R)-2,3-Dihydroxy-3-methylpentanoate => (S)-3-Methyl-2-oxopentanoic acid. (R)-2,3-Dihydroxy-3-methylpentanoate <=> (S)-3-Methyl-2-oxopentanoic acid + H2O (R05070, EC 4.2.1.9). Catalysed by dihydroxy-acid dehydratase: ilvD.
Step 10: (S)-3-Methyl-2-oxopentanoic acid => L-Isoleucine. L-Isoleucine + 2-Oxoglutarate <=> (S)-3-Methyl-2-oxopentanoic acid + L-Glutamate (R02199, EC 2.6.1.42). Catalysed by branched-chain amino acid aminotransferase: ISX51_01545.

Leucine biosynthesis, 2-oxoisovalerate => 2-oxoisocaproate (module M00432, complete in this genome)
Step 1: 3-Methyl-2-oxobutanoic acid + Acetyl-CoA => alpha-Isopropylmalate. alpha-Isopropylmalate + CoA <=> Acetyl-CoA + 3-Methyl-2-oxobutanoic acid + H2O (R01213, EC 2.3.3.13). Catalysed by 2-isopropylmalate synthase: leuA (ISX51_08955).
Step 2: alpha-Isopropylmalate <=> (2R,3S)-3-Isopropylmalate. alpha-Isopropylmalate <=> 2-Isopropylmaleate + H2O (R03968, EC 4.2.1.33). Catalysed by 3-isopropylmalate/(R)-2-methylmalate dehydratase large subunit: leuC (ISX51_08945); 3-isopropylmalate/(R)-2-methylmalate dehydratase small subunit: leuD (ISX51_08940). Then: (2R,3S)-3-Isopropylmalate <=> 2-Isopropylmaleate + H2O (R04001, EC 4.2.1.33). Catalysed by 3-isopropylmalate/(R)-2-methylmalate dehydratase large subunit: leuC; 3-isopropylmalate/(R)-2-methylmalate dehydratase small subunit: leuD.
Step 3: (2R,3S)-3-Isopropylmalate => 4-Methyl-2-oxopentanoate. (2R,3S)-3-Isopropylmalate + NAD+ <=> (2S)-2-Isopropyl-3-oxosuccinate + NADH + H+ (R04426, EC 1.1.1.85). Catalysed by 3-isopropylmalate dehydrogenase: leuB (ISX51_08950). Then: 4-Methyl-2-oxopentanoate + CO2 <=> (2S)-2-Isopropyl-3-oxosuccinate (R01652). Non-enzymatic.

Isoleucine biosynthesis, pyruvate => 2-oxobutanoate (module M00535, partly present)
Step 1: Pyruvate => (R)-2-Methylmalate. Reaction R07399. No gene is listed for this step.
Step 2: (R)-2-Methylmalate => 2-Methylmaleate. (R)-2-Methylmalate <=> 2-Methylmaleate + H2O (R03896, EC 4.2.1.35). Catalysed by 3-isopropylmalate/(R)-2-methylmalate dehydratase large subunit: leuC; 3-isopropylmalate/(R)-2-methylmalate dehydratase small subunit: leuD.
Step 3: 2-Methylmaleate => D-erythro-3-Methylmalate. 2-Methylmaleate + H2O <=> D-erythro-3-Methylmalate (R03898, EC 4.2.1.35). Catalysed by 3-isopropylmalate/(R)-2-methylmalate dehydratase large subunit: leuC; 3-isopropylmalate/(R)-2-methylmalate dehydratase small subunit: leuD.
Step 4: D-erythro-3-Methylmalate => 2-Oxobutanoate. 2-Oxobutanoate + CO2 + NADH + H+ <=> D-erythro-3-Methylmalate + NAD+ (R00994, EC 1.1.1.85). Catalysed by 3-isopropylmalate dehydrogenase: leuB.

Further reactions
  L-Threonine => 2-Oxobutanoate. L-Threonine <=> 2-Oxobutanoate + Ammonia (R00996, EC 4.3.1.19). Catalysed by threonine dehydratase: ilvA (ISX51_01535).
  3-Methyl-2-oxobutanoic acid <=> L-Valine. L-Valine + Pyruvate <=> 3-Methyl-2-oxobutanoic acid + L-Alanine (R01215, EC 2.6.1.66). Catalysed by valine--pyruvate aminotransferase: ISX51_01375; alanine-synthesizing transaminase: ISX51_11560.
  L-Leucine <=> 4-Methyl-2-oxopentanoate. L-Leucine + 2-Oxoglutarate <=> 4-Methyl-2-oxopentanoate + L-Glutamate (R01090, EC 2.6.1.42). Catalysed by branched-chain amino acid aminotransferase: ISX51_01545.

Modules complete in this genome
  Valine/isoleucine biosynthesis, pyruvate => valine / 2-oxobutanoate => isoleucine (M00019)
  Isoleucine biosynthesis, threonine => 2-oxobutanoate => isoleucine (M00570)
  Leucine biosynthesis, 2-oxoisovalerate => 2-oxoisocaproate (M00432)
